Protein translocation > endoplasmic reticulum > co-translational insertion system > SRP (signal recognition particle) complex > component SRP14
Setaria italica, MapMan bin assignment (PLAZA 5.0)

Identifier: 23.3.1.1.4
Parent bin: Protein translocation > endoplasmic reticulum > co-translational insertion system > SRP (signal recognition particle) complex

Genes assigned to this bin (1):
- Seita.7G243000
